Organism: Halovulum dunhuangense. Proteins placed by automatic annotation (unreviewed entries).

Sub-pathway: succinyl-CoA from propanoyl-CoA
Step 1 of 3: propionyl-CoA carboxylase (EC 6.4.1.3). Genes: HMH01_12845 (A0A849L4P3)
  propanoyl-CoA + hydrogencarbonate + ATP = (S)-methylmalonyl-CoA + ADP + phosphate + H(+) [RHEA:23720]

Pathway: propanoyl-CoA degradation (metabolic intermediate metabolism) in Halovulum dunhuangense.
